Organism: Caligus rogercresseyi. Proteins placed by automatic annotation (unreviewed entries).

Sub-pathway: isopentenyl diphosphate from (R)-mevalonate
Step 1 of 3: mevalonate kinase (EC 2.7.1.36). Genes: KIME (C1BQV3)
  (R)-mevalonate + ATP = (R)-5-phosphomevalonate + ADP + H(+) [RHEA:17065]

Not placed at a step:
Other members. Genes: PMVK (C1BNZ5)

Pathway: isopentenyl diphosphate biosynthesis via mevalonate pathway (isoprenoid biosynthesis) in Caligus rogercresseyi.
